One subsystem of EMBL GEMs Fervidicella metallireducens AeB, a genome-scale metabolic model of Fervidicella metallireducens AeB: 5 reactions and 2 genes.
The model file names no subsystems; reactions are grouped by the subsystem or pathway that their identifiers have in BiGG, VMH, KEGG or MetaCyc, so a group may be only a fragment of its pathway.

reaction | equation | compartment | EC | gene rule | PMID
Catechol 1,2-dioxygenase; | O2 + Catechol -> 2 H+ + Cis,cis-Muconate | cytosol | 1.13.11.1 | - | -
Muconate cycloisomerase | H+ + Cis,cis-Muconate <-> Mucolactone | cytosol | 5.5.1.1 | WP_035380969.1 | -
Mucolactone isomerase | Mucolactone <-> 5-Oxo-4,5-dihydrofuran-2-acetate | cytosol | 5.3.3.4 | - | -
3-oxoadipate enol-lactone hydrolase | H2O + 5-Oxo-4,5-dihydrofuran-2-acetate -> H+ + 3-Oxoadipate | cytosol | 3.1.1.24 | WP_035381459.1 | -
3-oxoadipate CoA-transferase | Succinyl-CoA + 3-Oxoadipate -> 3-Oxoadipyl-CoA + Succinate | cytosol | 2.8.3.6 | - | -

Subsystem: Aromatic Compounds Degradation, B Ketoadipate pathway